Protein modification > phosphorylation > protein serine/threonine phosphatase superfamily > PPM/PP2C Mn/Mg-dependent phosphatase families > clade G phosphatase (DBP)
Micromonas commoda, MapMan bin assignment (PLAZA 5.0)

Identifier: 18.4.25.2.7
Parent bin: Protein modification > phosphorylation > protein serine/threonine phosphatase superfamily > PPM/PP2C Mn/Mg-dependent phosphatase families

Genes assigned to this bin (1):
- MCO11G358
